# Aminoacyl-tRNA biosynthesis - Thiomonas arsenitoxydans
KEGG pathway thi00970
Organism: Thiomonas arsenitoxydans (Prokaryotes > Bacteria > Betaproteobacteria > Thiomonas)
Projected from a reference pathway through KEGG orthologs, so not all of it need apply to this organism.
Class: Genetic Information Processing > Translation

## Reactions
* L-Tyrosine => L-Tyrosyl-tRNA(Tyr). ATP + L-Tyrosine + tRNA(Tyr) <=> AMP + Diphosphate + L-Tyrosyl-tRNA(Tyr) (R02918, EC 6.1.1.1). Catalysed by tyrosyl-tRNA synthetase: tyrZ (THI_0091).
* L-Alanine => L-Alanyl-tRNA. ATP + L-Alanine + tRNA(Ala) <=> AMP + Diphosphate + L-Alanyl-tRNA (R03038, EC 6.1.1.7). Catalysed by alanyl-tRNA synthetase: alaS (THI_1018).
* L-Arginine => L-Arginyl-tRNA(Arg). ATP + L-Arginine + tRNA(Arg) <=> AMP + Diphosphate + L-Arginyl-tRNA(Arg) (R03646, EC 6.1.1.19). Catalysed by arginyl-tRNA synthetase: THI_3298.
* L-Asparaginyl-tRNA(Asn) => L-Aspartyl-tRNA(Asn). L-Asparaginyl-tRNA(Asn) + L-Glutamate + Orthophosphate + ADP <=> L-Aspartyl-tRNA(Asn) + L-Glutamine + ATP + H2O (R04212, EC 6.3.5.6). Catalysed by aspartyl-tRNA(Asn)/glutamyl-tRNA(Gln) amidotransferase subunit A: gatA (THI_0178); aspartyl-tRNA(Asn)/glutamyl-tRNA(Gln) amidotransferase subunit B: gatB (THI_0176); aspartyl-tRNA(Asn)/glutamyl-tRNA(Gln) amidotransferase subunit C: gatC (THI_0179).
* L-Cysteine => L-Cysteinyl-tRNA(Cys). ATP + L-Cysteine + tRNA(Cys) <=> AMP + Diphosphate + L-Cysteinyl-tRNA(Cys) (R03650, EC 6.1.1.16). Catalysed by cysteinyl-tRNA synthetase: cysS (THI_0444).
* L-Glutamine => Glutaminyl-tRNA. ATP + L-Glutamine + tRNA(Gln) <=> AMP + Diphosphate + Glutaminyl-tRNA (R03652, EC 6.1.1.18). Catalysed by glutaminyl-tRNA synthetase: glnS (THI_1136).
* Glutaminyl-tRNA => L-Glutamyl-tRNA(Gln). Glutaminyl-tRNA + L-Glutamate + Orthophosphate + ADP <=> L-Glutamyl-tRNA(Gln) + L-Glutamine + ATP + H2O (R03905, EC 6.3.5.7). Catalysed by aspartyl-tRNA(Asn)/glutamyl-tRNA(Gln) amidotransferase subunit A: gatA; aspartyl-tRNA(Asn)/glutamyl-tRNA(Gln) amidotransferase subunit B: gatB; aspartyl-tRNA(Asn)/glutamyl-tRNA(Gln) amidotransferase subunit C: gatC.
* Glycine => Glycyl-tRNA(Gly). ATP + Glycine + tRNA(Gly) <=> AMP + Diphosphate + Glycyl-tRNA(Gly) (R03654, EC 6.1.1.14). Catalysed by glycyl-tRNA synthetase alpha chain: glyQ (THI_0023); glycyl-tRNA synthetase beta chain: glyS (THI_0024).
* L-Histidine => L-Histidyl-tRNA(His). ATP + L-Histidine + tRNA(His) <=> AMP + Diphosphate + L-Histidyl-tRNA(His) (R03655, EC 6.1.1.21). Catalysed by histidyl-tRNA synthetase: hisS (THI_2197).
* L-Isoleucine => L-Isoleucyl-tRNA(Ile). ATP + L-Isoleucine + tRNA(Ile) <=> AMP + Diphosphate + L-Isoleucyl-tRNA(Ile) (R03656, EC 6.1.1.5). Catalysed by isoleucyl-tRNA synthetase: ileS (THI_1653).
* L-Leucine => L-Leucyl-tRNA. ATP + L-Leucine + tRNA(Leu) <=> AMP + Diphosphate + L-Leucyl-tRNA (R03657, EC 6.1.1.4). Catalysed by leucyl-tRNA synthetase: leuS (THI_0170).
* L-Lysine => L-Lysyl-tRNA. ATP + L-Lysine + tRNA(Lys) <=> AMP + Diphosphate + L-Lysyl-tRNA (R03658, EC 6.1.1.6). Catalysed by lysyl-tRNA synthetase, class II: lysU (THI_0429).
* L-Methionine => L-Methionyl-tRNA. ATP + L-Methionine + tRNA(Met) <=> AMP + Diphosphate + L-Methionyl-tRNA (R03659, EC 6.1.1.10). Catalysed by methionyl-tRNA synthetase: metG (THI_1245).
* L-Methionyl-tRNA + 10-Formyltetrahydrofolate <=> Tetrahydrofolate + N-Formylmethionyl-tRNA (R03940, EC 2.1.2.9). Catalysed by methionyl-tRNA formyltransferase: fmt (THI_0107), THI_2162.
* L-Phenylalanine => L-Phenylalanyl-tRNA(Phe). ATP + L-Phenylalanine + tRNA(Phe) <=> AMP + Diphosphate + L-Phenylalanyl-tRNA(Phe) (R03660, EC 6.1.1.20). Catalysed by phenylalanyl-tRNA synthetase alpha chain: pheS (THI_1702); phenylalanyl-tRNA synthetase beta chain: pheT (THI_1703).
* L-Proline => L-Prolyl-tRNA(Pro). ATP + L-Proline + tRNA(Pro) <=> AMP + Diphosphate + L-Prolyl-tRNA(Pro) (R03661, EC 6.1.1.15). Catalysed by prolyl-tRNA synthetase: proS (THI_0639).
* L-Serine => L-Seryl-tRNA(Ser). ATP + L-Serine + tRNA(Ser) <=> AMP + Diphosphate + L-Seryl-tRNA(Ser) (R03662, EC 6.1.1.11). Catalysed by seryl-tRNA synthetase: serS (THI_2031).
* L-Threonine => L-Threonyl-tRNA(Thr). ATP + L-Threonine + tRNA(Thr) <=> AMP + Diphosphate + L-Threonyl-tRNA(Thr) (R03663, EC 6.1.1.3). Catalysed by threonyl-tRNA synthetase: thrS (THI_1697).
* L-Tryptophan => L-Tryptophanyl-tRNA(Trp). ATP + L-Tryptophan + tRNA(Trp) <=> AMP + Diphosphate + L-Tryptophanyl-tRNA(Trp) (R03664, EC 6.1.1.2). Catalysed by tryptophanyl-tRNA synthetase: THI_1658.
* L-Valine => L-Valyl-tRNA(Val). ATP + L-Valine + tRNA(Val) <=> AMP + Diphosphate + L-Valyl-tRNA(Val) (R03665, EC 6.1.1.9). Catalysed by valyl-tRNA synthetase: valS (THI_2299).
* L-Aspartate => L-Aspartyl-tRNA(Asp). tRNA(Asp) + L-Aspartate + ATP <=> L-Aspartyl-tRNA(Asp) + Diphosphate + AMP (R05577, EC 6.1.1.12). Catalysed by aspartyl-tRNA synthetase: aspS (THI_3330).
* L-Glutamate => L-Glutamyl-tRNA(Glu). tRNA(Glu) + L-Glutamate + ATP <=> L-Glutamyl-tRNA(Glu) + Diphosphate + AMP (R05578, EC 6.1.1.17). Catalysed by glutamyl-tRNA synthetase: gltX (THI_2691).
* L-Serine => L-Seryl-tRNA(Sec). ATP + L-Serine + tRNA(Sec) <=> AMP + Diphosphate + L-Seryl-tRNA(Sec) (R08218, EC 6.1.1.11). Catalysed by seryl-tRNA synthetase: serS.

## Other genes on the map
* THI_tRNA13: tRNA-Ala [K14218]
* THI_tRNA26: tRNA-Ala [K14218]
* THI_tRNA33: tRNA-Ala [K14218]
* THI_tRNA16: tRNA-Arg [K14219]
* THI_tRNA17: tRNA-Arg [K14219]
* THI_tRNA4: tRNA-Arg [K14219]
* THI_tRNA42: tRNA-Arg [K14219]
* THI_tRNA38: tRNA-Asn [K14220]
* THI_tRNA35: tRNA-Asp [K14221]
* THI_tRNA29: tRNA-Cys [K14222]
* THI_tRNA1: tRNA-Gln [K14223]
* THI_tRNA34: tRNA-Glu [K14224]
* THI_tRNA21: tRNA-Gly [K14225]
* THI_tRNA28: tRNA-Gly [K14225]
* THI_tRNA39: tRNA-Gly [K14225]
* THI_tRNA6: tRNA-His [K14226]
* THI_tRNA25: tRNA-Ile [K14227]
* THI_tRNA10: tRNA-Leu [K14228]
* THI_tRNA11: tRNA-Leu [K14228]
* THI_tRNA2: tRNA-Leu [K14228]
* THI_tRNA27: tRNA-Leu [K14228]
* THI_tRNA32: tRNA-Leu [K14228]
* THI_tRNA14: tRNA-Lys [K14229]
* THI_tRNA15: tRNA-Lys [K14229]
* THI_tRNA24: tRNA-Met [K14230]
* THI_tRNA40: tRNA-Met [K14230]
* THI_tRNA43: tRNA-Met [K14230]
* THI_tRNA19: tRNA-Phe [K14231]
* THI_tRNA31: tRNA-Pro [K14232]
* THI_tRNA41: tRNA-Pro [K14232]
* THI_tRNA8: tRNA-Pro [K14232]
* THI_tRNA18: tRNA-Ser [K14233]
* THI_tRNA3: tRNA-Ser [K14233]
* THI_tRNA30: tRNA-Ser [K14233]
* THI_tRNA36: tRNA-Ser [K14233]
* THI_tRNA12: tRNA-Thr [K14234]
* THI_tRNA22: tRNA-Thr [K14234]
* THI_tRNA9: tRNA-Thr [K14234]
* THI_tRNA23: tRNA-Trp [K14235]
* THI_tRNA20: tRNA-Tyr [K14236]
* THI_tRNA37: tRNA-Val [K14237]
* THI_tRNA5: tRNA-Val [K14237]
* THI_tRNA7: tRNA-Val [K14237]
